Organism: Tepidibacter formicigenes DSM 15518. Proteins placed by automatic annotation (unreviewed entries).

Member: thymidylate synthase (FAD) (EC 2.1.1.148). Genes: thyX (SAMN02744037_02486, A0A1M6T1Q9)
  dUMP + (6R)-5,10-methylene-5,6,7,8-tetrahydrofolate + NADPH + H(+) = dTMP + (6S)-5,6,7,8-tetrahydrofolate + NADP(+) [RHEA:29043]

Pathway: dTTP biosynthesis (pyrimidine metabolism) in Tepidibacter formicigenes DSM 15518.
